A KEGG organism pathway
Organism: Amycolatopsis albispora (Prokaryotes > Bacteria > Actinomycetota > Amycolatopsis)
The steps and any description are KEGG's general ones. This genome's genes are matched to them by orthology.

Reaction sequence 1 (genes listed for only part of it):
1. GTP => Formamidopyrimidine nucleoside triphosphate. GTP + H2O <=> Formamidopyrimidine nucleoside triphosphate (R00428, EC 3.5.4.16). Catalysed by GTP cyclohydrolase IA: A4R43_03915, A4R43_26815, A4R43_29510.
2. Formamidopyrimidine nucleoside triphosphate => 2,5-Diaminopyrimidine nucleoside triphosphate. Formamidopyrimidine nucleoside triphosphate + H2O <=> 2,5-Diaminopyrimidine nucleoside triphosphate + Formate (R05046, EC 3.5.4.16). Catalysed by GTP cyclohydrolase IA: A4R43_03915, A4R43_26815, A4R43_29510.
3. 2,5-Diaminopyrimidine nucleoside triphosphate <=> 2,5-Diamino-6-(5'-triphosphoryl-3',4'-trihydroxy-2'-oxopentyl)-amino-4-oxopyrimidine (R05048, EC 3.5.4.16). Catalysed by GTP cyclohydrolase IA: A4R43_03915, A4R43_26815, A4R43_29510.
4. 2,5-Diamino-6-(5'-triphosphoryl-3',4'-trihydroxy-2'-oxopentyl)-amino-4-oxopyrimidine => 7,8-Dihydroneopterin 3'-triphosphate. 7,8-Dihydroneopterin 3'-triphosphate + H2O <=> 2,5-Diamino-6-(5'-triphosphoryl-3',4'-trihydroxy-2'-oxopentyl)-amino-4-oxopyrimidine (R04639, EC 3.5.4.16). Catalysed by GTP cyclohydrolase IA: A4R43_03915, A4R43_26815, A4R43_29510.
5. 7,8-Dihydroneopterin 3'-triphosphate => Dihydroneopterin phosphate. Reaction R04638. No gene is listed for this step.
6. Dihydroneopterin phosphate => 7,8-Dihydroneopterin. Reaction R04621. No gene is listed for this step.
* Alternative to steps 5-6: 7,8-Dihydroneopterin 3'-triphosphate => 7,8-Dihydroneopterin. 7,8-Dihydroneopterin 3'-triphosphate + 3 H2O <=> 7,8-Dihydroneopterin + 3 Orthophosphate (R04620, EC 3.1.3.1). Catalysed by alkaline phosphatase D: A4R43_03835, A4R43_27455, A4R43_34285, A4R43_37805, A4R43_39200.
7. 7,8-Dihydroneopterin => 6-(Hydroxymethyl)-7,8-dihydropterin. 7,8-Dihydroneopterin <=> Glycolaldehyde + 6-(Hydroxymethyl)-7,8-dihydropterin (R03504, EC 4.1.2.25). Catalysed by 7,8-dihydroneopterin aldolase/epimerase/oxygenase: A4R43_26805.
8. 6-(Hydroxymethyl)-7,8-dihydropterin => 6-Hydroxymethyl-7,8-dihydropterin diphosphate. ATP + 6-(Hydroxymethyl)-7,8-dihydropterin <=> AMP + 6-Hydroxymethyl-7,8-dihydropterin diphosphate (R03503, EC 2.7.6.3). Catalysed by 2-amino-4-hydroxy-6-hydroxymethyldihydropteridine diphosphokinase: A4R43_26800.
9. From the product of step 7: 6-(Hydroxymethyl)-7,8-dihydropterin => Dihydropteroate. 6-(Hydroxymethyl)-7,8-dihydropterin + 4-Aminobenzoate <=> Dihydropteroate + H2O (R03066, EC 2.5.1.15). Catalysed by dihydropteroate synthase: A4R43_26810.
10. From the product of step 8: 6-Hydroxymethyl-7,8-dihydropterin diphosphate => Dihydropteroate. 6-Hydroxymethyl-7,8-dihydropterin diphosphate + 4-Aminobenzoate <=> Diphosphate + Dihydropteroate (R03067, EC 2.5.1.15). Catalysed by dihydropteroate synthase: A4R43_26810.
11. Dihydropteroate => Dihydrofolate. ATP + Dihydropteroate + L-Glutamate <=> ADP + Orthophosphate + Dihydrofolate (R02237, EC 6.3.2.12, 6.3.2.17). Catalysed by dihydrofolate synthase / folylpolyglutamate synthase: A4R43_24740, A4R43_39185.
12. Dihydrofolate <=> Tetrahydrofolate. Tetrahydrofolate + NAD+ <=> Dihydrofolate + NADH + H+ (R00936, EC 1.5.1.3). Catalysed by dihydrofolate reductase: A4R43_12930. Alternatively: Tetrahydrofolate + NADP+ <=> Dihydrofolate + NADPH + H+ (R00939, EC 1.5.1.3). Catalysed by dihydrofolate reductase: A4R43_12930.

Reaction sequence 2 (genes listed for only part of it):
1. GTP => Formamidopyrimidine nucleoside triphosphate. Reaction R00428 (A4R43_03915, A4R43_26815, A4R43_29510), as in step 1 of reaction sequence 1.
2. Formamidopyrimidine nucleoside triphosphate => 2,5-Diaminopyrimidine nucleoside triphosphate. Reaction R05046 (A4R43_03915, A4R43_26815, A4R43_29510), as in step 2 of reaction sequence 1.
3. 2,5-Diaminopyrimidine nucleoside triphosphate => 2,5-Diamino-6-(5'-triphosphoryl-3',4'-trihydroxy-2'-oxopentyl)-amino-4-oxopyrimidine. Reaction R05048 (A4R43_03915, A4R43_26815, A4R43_29510), as in step 3 of reaction sequence 1.
4. 2,5-Diamino-6-(5'-triphosphoryl-3',4'-trihydroxy-2'-oxopentyl)-amino-4-oxopyrimidine => 7,8-Dihydroneopterin 3'-triphosphate. Reaction R04639 (A4R43_03915, A4R43_26815, A4R43_29510), as in step 4 of reaction sequence 1.
5. 7,8-Dihydroneopterin 3'-triphosphate => 6-Carboxy-5,6,7,8-tetrahydropterin. 7,8-Dihydroneopterin 3'-triphosphate + H2O <=> 6-Carboxy-5,6,7,8-tetrahydropterin + Acetaldehyde + Triphosphate (R09959, EC 4.1.2.50). Catalysed by 6-pyruvoyltetrahydropterin/6-carboxytetrahydropterin synthase: A4R43_24600.
6. 6-Carboxy-5,6,7,8-tetrahydropterin => 7-Carboxy-7-carbaguanine. 6-Carboxy-5,6,7,8-tetrahydropterin <=> 7-Carboxy-7-carbaguanine + Ammonia (R10002, EC 4.3.99.3). Catalysed by 7-carboxy-7-deazaguanine synthase: A4R43_29515.
7. 7-Carboxy-7-carbaguanine => 7-Cyano-7-carbaguanine. 2 ATP + Ammonia + 7-Carboxy-7-carbaguanine <=> 2 AMP + 2 Diphosphate + 7-Cyano-7-carbaguanine (R09978, EC 6.3.4.20). Catalysed by 7-cyano-7-deazaguanine synthase: A4R43_29610.
8. 7-Cyano-7-carbaguanine => 7-Aminomethyl-7-carbaguanine. Reaction R07605. No gene is listed for this step.

Further reactions:
* GTP => 2,5-Diamino-6-(5-phospho-D-ribosylamino)pyrimidin-4(3H)-one. GTP + 4 H2O <=> Formate + 2,5-Diamino-6-(5-phospho-D-ribosylamino)pyrimidin-4(3H)-one + 2 Orthophosphate (R00425, EC 3.5.4.25). Catalysed by GTP cyclohydrolase II: A4R43_20750; 3,4-dihydroxy 2-butanone 4-phosphate synthase / GTP cyclohydrolase II: A4R43_20750, A4R43_04820, A4R43_29790.
* 7,8-Dihydroneopterin 3'-triphosphate => 6-Pyruvoyltetrahydropterin. 7,8-Dihydroneopterin 3'-triphosphate <=> 6-Pyruvoyltetrahydropterin + Triphosphate (R04286, EC 4.2.3.12). Catalysed by 6-pyruvoyltetrahydropterin/6-carboxytetrahydropterin synthase: A4R43_24600.
* GTP => (8S)-3',8-Cyclo-7,8-dihydroguanosine 5'-triphosphate. GTP + S-Adenosyl-L-methionine + Reduced acceptor <=> (8S)-3',8-Cyclo-7,8-dihydroguanosine 5'-triphosphate + 5'-Deoxyadenosine + L-Methionine + Acceptor (R09394, EC 4.1.99.22). Catalysed by GTP 3',8-cyclase: A4R43_25905.
* (8S)-3',8-Cyclo-7,8-dihydroguanosine 5'-triphosphate => Precursor Z. (8S)-3',8-Cyclo-7,8-dihydroguanosine 5'-triphosphate + H2O <=> Precursor Z + Diphosphate (R11372, EC 4.6.1.17). Catalysed by cyclic pyranopterin monophosphate synthase: A4R43_25930.
* Adenylated molybdopterin => Molybdoenzyme molybdenum cofactor. Adenylated molybdopterin + Molybdate <=> Molybdoenzyme molybdenum cofactor + AMP + H2O (R09735, EC 2.10.1.1). Catalysed by molybdopterin molybdotransferase: A4R43_24945, A4R43_26095.
* 7,8-Dihydroneopterin => 7,8-Dihydroxanthopterin. 7,8-Dihydroneopterin + Oxygen <=> 7,8-Dihydroxanthopterin + Formate + Glycolaldehyde (R11037, EC 1.13.11.81). Catalysed by 7,8-dihydroneopterin aldolase/epimerase/oxygenase: A4R43_26805.
* 7,8-Dihydroneopterin <=> 7,8-Dihydromonapterin (R11073, EC 5.1.99.8). Catalysed by 7,8-dihydroneopterin aldolase/epimerase/oxygenase: A4R43_26805.
* Dihydrofolate <=> Folate. Dihydrofolate + NAD+ <=> Folate + NADH + H+ (R02235, EC 1.5.1.3). Catalysed by dihydrofolate reductase: A4R43_12930.
* Folate => Tetrahydrofolate. Tetrahydrofolate + 2 NAD+ <=> Folate + 2 NADH + 2 H+ (R00937, EC 1.5.1.3). Catalysed by dihydrofolate reductase: A4R43_12930.
* Tetrahydrofolate <=> THF-L-glutamate. ATP + Tetrahydrofolate + L-Glutamate <=> ADP + Orthophosphate + THF-L-glutamate (R00942, EC 6.3.2.17). Catalysed by dihydrofolate synthase / folylpolyglutamate synthase: A4R43_24740, A4R43_39185.
* Folate => Tetrahydrofolate. Tetrahydrofolate + 2 NADP+ <=> Folate + 2 NADPH + 2 H+ (R00940, EC 1.5.1.3). Catalysed by dihydrofolate reductase: A4R43_12930.
* Dihydrofolate <=> Folate. Dihydrofolate + NADP+ <=> Folate + NADPH + H+ (R02236, EC 1.5.1.3). Catalysed by dihydrofolate reductase: A4R43_12930.
* 4a-Hydroxytetrahydrobiopterin => Dihydrobiopterin. 4a-Hydroxytetrahydrobiopterin <=> Dihydrobiopterin + H2O (R04734, EC 4.2.1.96). Catalysed by 4a-hydroxytetrahydrobiopterin dehydratase: A4R43_23420.
* 7,8-Dihydrobiopterin => Tetrahydrobiopterin. Tetrahydrobiopterin + NADP+ <=> 7,8-Dihydrobiopterin + NADPH + H+ (R11765, EC 1.5.1.3). Catalysed by dihydrofolate reductase: A4R43_12930.
* Chorismate => 4-Amino-4-deoxychorismate. Chorismate + L-Glutamine <=> 4-Amino-4-deoxychorismate + L-Glutamate (R01716, EC 2.6.1.85). Catalysed by para-aminobenzoate synthetase component II: A4R43_29125; para-aminobenzoate synthetase component I: A4R43_24120.
* 4-Amino-4-deoxychorismate => 4-Aminobenzoate. 4-Amino-4-deoxychorismate <=> 4-Aminobenzoate + Pyruvate (R05553, EC 4.1.3.38). Catalysed by 4-amino-4-deoxychorismate lyase: A4R43_32035.
* THF-polyglutamate <=> THF-polyglutamate. ATP + THF-polyglutamate(n) + L-Glutamate <=> ADP + Orthophosphate + THF-polyglutamate(n+1) (R04241, EC 6.3.2.17). Catalysed by dihydrofolate synthase / folylpolyglutamate synthase: A4R43_24740, A4R43_39185.

Compounds on the reference map, across all species:
GTP; Tetrahydrofolate; 5-Phospho-alpha-D-ribose 1-diphosphate; 4-Hydroxybenzoate; Chorismate; Glycolaldehyde; Dihydrobiopterin; Tetrahydrobiopterin; Dihydrofolate; Folate; 4-Aminobenzoate; Sepiapterin; Dihydropteroate; 5,6,7,8-Tetrahydromethanopterin; 6-(Hydroxymethyl)-7,8-dihydropterin; 2,5-Diamino-6-(5-phospho-D-ribosylamino)pyrimidin-4(3H)-one; Pyrimidodiazepine; 7,8-Dihydrobiopterin; THF-polyglutamate; 6-Pyruvoyltetrahydropterin; 6-Lactoyl-5,6,7,8-tetrahydropterin; 6-Hydroxymethyl-7,8-dihydropterin diphosphate; 7,8-Dihydroneopterin; 7,8-Dihydroneopterin 3'-triphosphate; Formamidopyrimidine nucleoside triphosphate; 2,5-Diaminopyrimidine nucleoside triphosphate; Molybdopterin; Dihydroneopterin phosphate; Neopterin; 7,8-Dihydromethanopterin; 2,5-Diamino-6-(5'-triphosphoryl-3',4'-trihydroxy-2'-oxopentyl)-amino-4-oxopyrimidine; Biopterin; THF-L-glutamate; 4-Amino-4-deoxychorismate; 4a-Hydroxytetrahydrobiopterin; 7-Cyano-7-carbaguanine; 7-Aminomethyl-7-carbaguanine; Molybdoenzyme molybdenum cofactor; Precursor Z; Tetrahydrosarcinapterin; Adenylated molybdopterin; Guanylyl molybdenum cofactor; 6-Carboxy-5,6,7,8-tetrahydropterin; 7-Carboxy-7-carbaguanine; L-threo-Tetrahydrobiopterin; 4-(beta-D-Ribofuranosyl)aniline 5'-phosphate; N-[(7,8-Dihydropterin-6-yl)methyl]-4-(beta-D-ribofuranosyl)aniline 5'-phosphate; 7,8-Dihydroneopterin 2'-phosphate; 7,8-Dihydroneopterin 2',3'-cyclic phosphate; 5,6,7,8-Tetrahydromonapterin; 7,8-Dihydromonapterin; 7,8-Dihydroxanthopterin; 7,8-Dihydromonapterin 3'-triphosphate; 4-(beta-D-Ribofuranosyl)phenol 5'-phosphate; (8S)-3',8-Cyclo-7,8-dihydroguanosine 5'-triphosphate; Cytidylyl molybdenum cofactor; Thio-molybdenum cofactor; 6-(1'-Hydroxy-2'-oxopropyl)-tetrahydropterin

Name of this pathway: Folate biosynthesis - Amycolatopsis albispora
KEGG pathway aab00790
Class: Metabolism > Metabolism of cofactors and vitamins

Modules complete in this genome:
* Tetrahydrofolate biosynthesis, GTP => THF (M00126)

Related pathways:
* Purine metabolism; Benzoate degradation; Phenylalanine, tyrosine and tryptophan biosynthesis; One carbon pool by folate; Methane metabolism
